A KEGG organism pathway
Organism: Euzebyella marina (Prokaryotes > Bacteria > Bacteroidota > Euzebyella)
Genes are placed on KEGG's reference pathway by orthology. The organism may not use every step.

Genes:
  D1013_19380: TolC family protein [K12340]
  D1013_14000: TolC family protein [K12340]
  D1013_03990: TolC family protein [K12340]
  D1013_02160: TolC family protein [K12340]
  D1013_03240: TolC family protein [K12340]
  D1013_17805: TolC family protein [K12340]
  D1013_16490: protein translocase subunit SecDF [K12257]
  secE (D1013_06460): preprotein translocase subunit SecE [K03073]
  secG (D1013_17895): preprotein translocase subunit SecG [K03075]
  secY (D1013_17150): preprotein translocase subunit SecY [K03076]
  yajC (D1013_15925): preprotein translocase subunit YajC [K03210]
  yidC (D1013_06850): membrane protein insertase YidC [K03217]
  secA (D1013_15435): preprotein translocase subunit SecA [K03070; EC 7.4.2.8]
  ftsY (D1013_06735): signal recognition particle-docking protein FtsY [K03110]
  D1013_16985: signal recognition particle protein [K03106; EC 3.6.5.4]
  tatA (D1013_01125): twin-arginine translocase TatA/TatE family subunit [K03116]
  D1013_06060: twin-arginine translocase TatA/TatE family subunit [K03116]
  tatC (D1013_15395): twin-arginine translocase subunit TatC [K03118]

This pathway is Bacterial secretion system - Euzebyella marina.
KEGG pathway emar03070
Class: Environmental Information Processing > Membrane transport
